A KEGG organism pathway
Organism: Entamoeba histolytica (Eukaryotes > Protists > Amoebozoa > Entamoeba)
Derived from the reference map by orthology, which does not show that the pathway is active here.

[Reactions]
* 3-Methyl-2-oxobutanoic acid => L-Valine. L-Valine + 2-Oxoglutarate <=> 3-Methyl-2-oxobutanoic acid + L-Glutamate (R01214, EC 2.6.1.42). Catalysed by branched-chain amino acid aminotransferase: 6.t00097 (EHI_152310).
* (S)-3-Methyl-2-oxopentanoic acid => L-Isoleucine. L-Isoleucine + 2-Oxoglutarate <=> (S)-3-Methyl-2-oxopentanoic acid + L-Glutamate (R02199, EC 2.6.1.42). Catalysed by branched-chain amino acid aminotransferase: 6.t00097.
* L-Threonine => 2-Oxobutanoate. L-Threonine <=> 2-Oxobutanoate + Ammonia (R00996, EC 4.3.1.19). Catalysed by threonine dehydratase: 221.t00005 (EHI_126080), 4.t00026 (EHI_049910).
* L-Leucine <=> 4-Methyl-2-oxopentanoate. L-Leucine + 2-Oxoglutarate <=> 4-Methyl-2-oxopentanoate + L-Glutamate (R01090, EC 2.6.1.42). Catalysed by branched-chain amino acid aminotransferase: 6.t00097.

The pathway described above: Valine, leucine and isoleucine biosynthesis - Entamoeba histolytica
KEGG pathway ehi00290
Class: Metabolism > Amino acid metabolism
